ecModel_batch_curated (Yeast-Species-GEMs, ec_Tetrapisispora_blattae_GEM): Reactions with no subsystem (part 8 of 20)
Organism: Henningerozyma blattae
3507 reactions and 612 genes.

- phosphatidylethanolamine (1-18:0, 2-16:1) => pmet_r_3887 in the endoplasmic reticulum membrane. phosphatidylethanolamine (1-18:0, 2-16:1) transport, ER membrane-cell envelope (arm), encoded by I2GVV4_TETBL or I2H521_TETBL or I2H6B3_TETBL.
- 1.0288e-10 prot_I2GVV4 [cytoplasm] + pmet_r_3887 [endoplasmic reticulum membrane] => phosphatidylethanolamine (1-18:0, 2-16:1) [cell envelope]. phosphatidylethanolamine (1-18:0, 2-16:1) transport, ER membrane-cell envelope (No1), encoded by I2GVV4_TETBL.
- phosphatidylethanolamine (1-18:0, 2-16:1) => pmet_r_3887_REV in the cell envelope. phosphatidylethanolamine (1-18:0, 2-16:1) transport, ER membrane-cell envelope (reversible) (arm), encoded by I2GVV4_TETBL or I2H521_TETBL or I2H6B3_TETBL.
- 1.0288e-10 prot_I2GVV4 [cytoplasm] + pmet_r_3887_REV [cell envelope] => phosphatidylethanolamine (1-18:0, 2-16:1) [endoplasmic reticulum membrane]. phosphatidylethanolamine (1-18:0, 2-16:1) transport, ER membrane-cell envelope (reversible) (No1), encoded by I2GVV4_TETBL.
- phosphatidylethanolamine (1-18:0, 2-16:1) => pmet_r_3823_REV in the endoplasmic reticulum membrane. phosphatidylethanolamine (1-18:0, 2-16:1) transport, Golgi membrane-ER membrane (reversible) (arm), encoded by I2GVV4_TETBL or I2H521_TETBL or I2H6B3_TETBL.
- 1.0288e-10 prot_I2GVV4 [cytoplasm] + pmet_r_3823_REV [endoplasmic reticulum membrane] => phosphatidylethanolamine (1-18:0, 2-16:1) [Golgi membrane]. phosphatidylethanolamine (1-18:0, 2-16:1) transport, Golgi membrane-ER membrane (reversible) (No1), encoded by I2GVV4_TETBL.
- phosphatidylethanolamine (1-18:0, 2-16:1) => pmet_r_3823 in the Golgi membrane. phosphatidylethanolamine (1-18:0, 2-16:1) transport, Golgi membrane-ER membrane (arm), encoded by I2GVV4_TETBL or I2H521_TETBL or I2H6B3_TETBL.
- 1.0288e-10 prot_I2H521 [cytoplasm] + pmet_r_3823 [Golgi membrane] => phosphatidylethanolamine (1-18:0, 2-16:1) [endoplasmic reticulum membrane]. phosphatidylethanolamine (1-18:0, 2-16:1) transport, Golgi membrane-ER membrane (No2), encoded by I2H521_TETBL.
- 1.0288e-10 prot_I2H6B3 [cytoplasm] + pmet_r_3823 [Golgi membrane] => phosphatidylethanolamine (1-18:0, 2-16:1) [endoplasmic reticulum membrane]. phosphatidylethanolamine (1-18:0, 2-16:1) transport, Golgi membrane-ER membrane (No3), encoded by I2H6B3_TETBL.
- 1.0288e-10 prot_I2H521 [cytoplasm] + pmet_r_3823_REV [endoplasmic reticulum membrane] => phosphatidylethanolamine (1-18:0, 2-16:1) [Golgi membrane]. phosphatidylethanolamine (1-18:0, 2-16:1) transport, Golgi membrane-ER membrane (reversible) (No2), encoded by I2H521_TETBL.
- 1.0288e-10 prot_I2H6B3 [cytoplasm] + pmet_r_3823_REV [endoplasmic reticulum membrane] => phosphatidylethanolamine (1-18:0, 2-16:1) [Golgi membrane]. phosphatidylethanolamine (1-18:0, 2-16:1) transport, Golgi membrane-ER membrane (reversible) (No3), encoded by I2H6B3_TETBL.
- 1.0288e-10 prot_I2H521 [cytoplasm] + pmet_r_3887_REV [cell envelope] => phosphatidylethanolamine (1-18:0, 2-16:1) [endoplasmic reticulum membrane]. phosphatidylethanolamine (1-18:0, 2-16:1) transport, ER membrane-cell envelope (reversible) (No2), encoded by I2H521_TETBL.
- 1.0288e-10 prot_I2H6B3 [cytoplasm] + pmet_r_3887_REV [cell envelope] => phosphatidylethanolamine (1-18:0, 2-16:1) [endoplasmic reticulum membrane]. phosphatidylethanolamine (1-18:0, 2-16:1) transport, ER membrane-cell envelope (reversible) (No3), encoded by I2H6B3_TETBL.
- 1.0288e-10 prot_I2H521 [cytoplasm] + pmet_r_3887 [endoplasmic reticulum membrane] => phosphatidylethanolamine (1-18:0, 2-16:1) [cell envelope]. phosphatidylethanolamine (1-18:0, 2-16:1) transport, ER membrane-cell envelope (No2), encoded by I2H521_TETBL.
- 1.0288e-10 prot_I2H6B3 [cytoplasm] + pmet_r_3887 [endoplasmic reticulum membrane] => phosphatidylethanolamine (1-18:0, 2-16:1) [cell envelope]. phosphatidylethanolamine (1-18:0, 2-16:1) transport, ER membrane-cell envelope (No3), encoded by I2H6B3_TETBL.
- 1.0288e-10 prot_I2GVV4 [cytoplasm] + pmet_r_3824 [Golgi membrane] => phosphatidylethanolamine (1-18:1, 2-16:1) [endoplasmic reticulum membrane]. phosphatidylethanolamine (1-18:1, 2-16:1) transport, Golgi membrane-ER membrane (No1), encoded by I2GVV4_TETBL.
- phosphatidylethanolamine (1-18:1, 2-16:1) [endoplasmic reticulum membrane] => 0.715992 phosphatidylethanolamine backbone [endoplasmic reticulum membrane] + 0.254413 C16:1 chain [cytoplasm] + 0.282467 C18:1 chain [cytoplasm]. phosphatidylethanolamine (1-18:1, 2-16:1) [endoplasmic reticulum membrane] SLIME rxn, no gene assigned. NOTES: pseudo-reaction part of the SLIMEr formalism (PR #112); units in mg/gDWh
- phosphatidylethanolamine (1-18:1, 2-16:1) [endoplasmic reticulum membrane] => phosphatidylethanolamine (1-18:1, 2-16:1) [lipid particle]. phosphatidylethanolamine (1-18:1, 2-16:1) transport, ER membrane-lipid particle, no gene assigned.
- phosphatidylethanolamine (1-18:1, 2-16:1) [lipid particle] => phosphatidylethanolamine (1-18:1, 2-16:1) [endoplasmic reticulum membrane]. phosphatidylethanolamine (1-18:1, 2-16:1) transport, ER membrane-lipid particle (reversible), no gene assigned.
- phosphatidylethanolamine (1-18:1, 2-16:1) [endoplasmic reticulum membrane] => phosphatidylethanolamine (1-18:1, 2-16:1) [mitochondrial membrane]. phosphatidylethanolamine (1-18:1, 2-16:1) transport, mitochondrial membrane-ER membrane (reversible), no gene assigned.
- phosphatidylethanolamine (1-18:1, 2-16:1) [mitochondrial membrane] => phosphatidylethanolamine (1-18:1, 2-16:1) [endoplasmic reticulum membrane]. phosphatidylethanolamine (1-18:1, 2-16:1) transport, mitochondrial membrane-ER membrane, no gene assigned.
- phosphatidylethanolamine (1-18:1, 2-16:1) [endoplasmic reticulum membrane] => phosphatidylethanolamine (1-18:1, 2-16:1) [vacuolar membrane]. phosphatidylethanolamine (1-18:1, 2-16:1) transport, vacuolar membrane-ER membrane (reversible), no gene assigned.
- phosphatidylethanolamine (1-18:1, 2-16:1) [vacuolar membrane] => phosphatidylethanolamine (1-18:1, 2-16:1) [endoplasmic reticulum membrane]. phosphatidylethanolamine (1-18:1, 2-16:1) transport, vacuolar membrane-ER membrane, no gene assigned.
- phosphatidylethanolamine (1-18:1, 2-16:1) => pmet_r_3888 in the endoplasmic reticulum membrane. phosphatidylethanolamine (1-18:1, 2-16:1) transport, ER membrane-cell envelope (arm), encoded by I2GVV4_TETBL or I2H521_TETBL or I2H6B3_TETBL.
- 1.0288e-10 prot_I2GVV4 [cytoplasm] + pmet_r_3888 [endoplasmic reticulum membrane] => phosphatidylethanolamine (1-18:1, 2-16:1) [cell envelope]. phosphatidylethanolamine (1-18:1, 2-16:1) transport, ER membrane-cell envelope (No1), encoded by I2GVV4_TETBL.
- phosphatidylethanolamine (1-18:1, 2-16:1) => pmet_r_3888_REV in the cell envelope. phosphatidylethanolamine (1-18:1, 2-16:1) transport, ER membrane-cell envelope (reversible) (arm), encoded by I2GVV4_TETBL or I2H521_TETBL or I2H6B3_TETBL.
- 1.0288e-10 prot_I2GVV4 [cytoplasm] + pmet_r_3888_REV [cell envelope] => phosphatidylethanolamine (1-18:1, 2-16:1) [endoplasmic reticulum membrane]. phosphatidylethanolamine (1-18:1, 2-16:1) transport, ER membrane-cell envelope (reversible) (No1), encoded by I2GVV4_TETBL.
- phosphatidylethanolamine (1-18:1, 2-16:1) => pmet_r_3824_REV in the endoplasmic reticulum membrane. phosphatidylethanolamine (1-18:1, 2-16:1) transport, Golgi membrane-ER membrane (reversible) (arm), encoded by I2GVV4_TETBL or I2H521_TETBL or I2H6B3_TETBL.
- 1.0288e-10 prot_I2GVV4 [cytoplasm] + pmet_r_3824_REV [endoplasmic reticulum membrane] => phosphatidylethanolamine (1-18:1, 2-16:1) [Golgi membrane]. phosphatidylethanolamine (1-18:1, 2-16:1) transport, Golgi membrane-ER membrane (reversible) (No1), encoded by I2GVV4_TETBL.
- phosphatidylethanolamine (1-18:1, 2-16:1) => pmet_r_3824 in the Golgi membrane. phosphatidylethanolamine (1-18:1, 2-16:1) transport, Golgi membrane-ER membrane (arm), encoded by I2GVV4_TETBL or I2H521_TETBL or I2H6B3_TETBL.
- 1.0288e-10 prot_I2H521 [cytoplasm] + pmet_r_3824 [Golgi membrane] => phosphatidylethanolamine (1-18:1, 2-16:1) [endoplasmic reticulum membrane]. phosphatidylethanolamine (1-18:1, 2-16:1) transport, Golgi membrane-ER membrane (No2), encoded by I2H521_TETBL.
- 1.0288e-10 prot_I2H6B3 [cytoplasm] + pmet_r_3824 [Golgi membrane] => phosphatidylethanolamine (1-18:1, 2-16:1) [endoplasmic reticulum membrane]. phosphatidylethanolamine (1-18:1, 2-16:1) transport, Golgi membrane-ER membrane (No3), encoded by I2H6B3_TETBL.
- 1.0288e-10 prot_I2H521 [cytoplasm] + pmet_r_3824_REV [endoplasmic reticulum membrane] => phosphatidylethanolamine (1-18:1, 2-16:1) [Golgi membrane]. phosphatidylethanolamine (1-18:1, 2-16:1) transport, Golgi membrane-ER membrane (reversible) (No2), encoded by I2H521_TETBL.
- 1.0288e-10 prot_I2H6B3 [cytoplasm] + pmet_r_3824_REV [endoplasmic reticulum membrane] => phosphatidylethanolamine (1-18:1, 2-16:1) [Golgi membrane]. phosphatidylethanolamine (1-18:1, 2-16:1) transport, Golgi membrane-ER membrane (reversible) (No3), encoded by I2H6B3_TETBL.
- 1.0288e-10 prot_I2H521 [cytoplasm] + pmet_r_3888_REV [cell envelope] => phosphatidylethanolamine (1-18:1, 2-16:1) [endoplasmic reticulum membrane]. phosphatidylethanolamine (1-18:1, 2-16:1) transport, ER membrane-cell envelope (reversible) (No2), encoded by I2H521_TETBL.
- 1.0288e-10 prot_I2H6B3 [cytoplasm] + pmet_r_3888_REV [cell envelope] => phosphatidylethanolamine (1-18:1, 2-16:1) [endoplasmic reticulum membrane]. phosphatidylethanolamine (1-18:1, 2-16:1) transport, ER membrane-cell envelope (reversible) (No3), encoded by I2H6B3_TETBL.
- 1.0288e-10 prot_I2H521 [cytoplasm] + pmet_r_3888 [endoplasmic reticulum membrane] => phosphatidylethanolamine (1-18:1, 2-16:1) [cell envelope]. phosphatidylethanolamine (1-18:1, 2-16:1) transport, ER membrane-cell envelope (No2), encoded by I2H521_TETBL.
- 1.0288e-10 prot_I2H6B3 [cytoplasm] + pmet_r_3888 [endoplasmic reticulum membrane] => phosphatidylethanolamine (1-18:1, 2-16:1) [cell envelope]. phosphatidylethanolamine (1-18:1, 2-16:1) transport, ER membrane-cell envelope (No3), encoded by I2H6B3_TETBL.
- 1.0288e-10 prot_I2GVV4 [cytoplasm] + pmet_r_3825 [Golgi membrane] => phosphatidylethanolamine (1-16:0, 2-18:1) [endoplasmic reticulum membrane]. phosphatidylethanolamine (1-16:0, 2-18:1) transport, Golgi membrane-ER membrane (No1), encoded by I2GVV4_TETBL.
- phosphatidylethanolamine (1-16:0, 2-18:1) [endoplasmic reticulum membrane] => 0.718008 phosphatidylethanolamine backbone [endoplasmic reticulum membrane] + 0.256429 C16:0 chain [cytoplasm] + 0.282467 C18:1 chain [cytoplasm]. phosphatidylethanolamine (1-16:0, 2-18:1) [endoplasmic reticulum membrane] SLIME rxn, no gene assigned. NOTES: pseudo-reaction part of the SLIMEr formalism (PR #112); units in mg/gDWh
- phosphatidylethanolamine (1-16:0, 2-18:1) [endoplasmic reticulum membrane] => phosphatidylethanolamine (1-16:0, 2-18:1) [lipid particle]. phosphatidylethanolamine (1-16:0, 2-18:1) transport, ER membrane-lipid particle, no gene assigned.
- phosphatidylethanolamine (1-16:0, 2-18:1) [lipid particle] => phosphatidylethanolamine (1-16:0, 2-18:1) [endoplasmic reticulum membrane]. phosphatidylethanolamine (1-16:0, 2-18:1) transport, ER membrane-lipid particle (reversible), no gene assigned.
- phosphatidylethanolamine (1-16:0, 2-18:1) [endoplasmic reticulum membrane] => phosphatidylethanolamine (1-16:0, 2-18:1) [mitochondrial membrane]. phosphatidylethanolamine (1-16:0, 2-18:1) transport, mitochondrial membrane-ER membrane (reversible), no gene assigned.
- phosphatidylethanolamine (1-16:0, 2-18:1) [mitochondrial membrane] => phosphatidylethanolamine (1-16:0, 2-18:1) [endoplasmic reticulum membrane]. phosphatidylethanolamine (1-16:0, 2-18:1) transport, mitochondrial membrane-ER membrane, no gene assigned.
- phosphatidylethanolamine (1-16:0, 2-18:1) [endoplasmic reticulum membrane] => phosphatidylethanolamine (1-16:0, 2-18:1) [vacuolar membrane]. phosphatidylethanolamine (1-16:0, 2-18:1) transport, vacuolar membrane-ER membrane (reversible), no gene assigned.
- phosphatidylethanolamine (1-16:0, 2-18:1) [vacuolar membrane] => phosphatidylethanolamine (1-16:0, 2-18:1) [endoplasmic reticulum membrane]. phosphatidylethanolamine (1-16:0, 2-18:1) transport, vacuolar membrane-ER membrane, no gene assigned.
- phosphatidylethanolamine (1-16:0, 2-18:1) => pmet_r_3889 in the endoplasmic reticulum membrane. phosphatidylethanolamine (1-16:0, 2-18:1) transport, ER membrane-cell envelope (arm), encoded by I2GVV4_TETBL or I2H521_TETBL or I2H6B3_TETBL.
- 1.0288e-10 prot_I2GVV4 [cytoplasm] + pmet_r_3889 [endoplasmic reticulum membrane] => phosphatidylethanolamine (1-16:0, 2-18:1) [cell envelope]. phosphatidylethanolamine (1-16:0, 2-18:1) transport, ER membrane-cell envelope (No1), encoded by I2GVV4_TETBL.
- phosphatidylethanolamine (1-16:0, 2-18:1) => pmet_r_3889_REV in the cell envelope. phosphatidylethanolamine (1-16:0, 2-18:1) transport, ER membrane-cell envelope (reversible) (arm), encoded by I2GVV4_TETBL or I2H521_TETBL or I2H6B3_TETBL.
- 1.0288e-10 prot_I2GVV4 [cytoplasm] + pmet_r_3889_REV [cell envelope] => phosphatidylethanolamine (1-16:0, 2-18:1) [endoplasmic reticulum membrane]. phosphatidylethanolamine (1-16:0, 2-18:1) transport, ER membrane-cell envelope (reversible) (No1), encoded by I2GVV4_TETBL.
- phosphatidylethanolamine (1-16:0, 2-18:1) => pmet_r_3825_REV in the endoplasmic reticulum membrane. phosphatidylethanolamine (1-16:0, 2-18:1) transport, Golgi membrane-ER membrane (reversible) (arm), encoded by I2GVV4_TETBL or I2H521_TETBL or I2H6B3_TETBL.
- 1.0288e-10 prot_I2GVV4 [cytoplasm] + pmet_r_3825_REV [endoplasmic reticulum membrane] => phosphatidylethanolamine (1-16:0, 2-18:1) [Golgi membrane]. phosphatidylethanolamine (1-16:0, 2-18:1) transport, Golgi membrane-ER membrane (reversible) (No1), encoded by I2GVV4_TETBL.
- phosphatidylethanolamine (1-16:0, 2-18:1) => pmet_r_3825 in the Golgi membrane. phosphatidylethanolamine (1-16:0, 2-18:1) transport, Golgi membrane-ER membrane (arm), encoded by I2GVV4_TETBL or I2H521_TETBL or I2H6B3_TETBL.
- 1.0288e-10 prot_I2H521 [cytoplasm] + pmet_r_3825 [Golgi membrane] => phosphatidylethanolamine (1-16:0, 2-18:1) [endoplasmic reticulum membrane]. phosphatidylethanolamine (1-16:0, 2-18:1) transport, Golgi membrane-ER membrane (No2), encoded by I2H521_TETBL.
- 1.0288e-10 prot_I2H6B3 [cytoplasm] + pmet_r_3825 [Golgi membrane] => phosphatidylethanolamine (1-16:0, 2-18:1) [endoplasmic reticulum membrane]. phosphatidylethanolamine (1-16:0, 2-18:1) transport, Golgi membrane-ER membrane (No3), encoded by I2H6B3_TETBL.
- 1.0288e-10 prot_I2H521 [cytoplasm] + pmet_r_3825_REV [endoplasmic reticulum membrane] => phosphatidylethanolamine (1-16:0, 2-18:1) [Golgi membrane]. phosphatidylethanolamine (1-16:0, 2-18:1) transport, Golgi membrane-ER membrane (reversible) (No2), encoded by I2H521_TETBL.
- 1.0288e-10 prot_I2H6B3 [cytoplasm] + pmet_r_3825_REV [endoplasmic reticulum membrane] => phosphatidylethanolamine (1-16:0, 2-18:1) [Golgi membrane]. phosphatidylethanolamine (1-16:0, 2-18:1) transport, Golgi membrane-ER membrane (reversible) (No3), encoded by I2H6B3_TETBL.
- 1.0288e-10 prot_I2H521 [cytoplasm] + pmet_r_3889_REV [cell envelope] => phosphatidylethanolamine (1-16:0, 2-18:1) [endoplasmic reticulum membrane]. phosphatidylethanolamine (1-16:0, 2-18:1) transport, ER membrane-cell envelope (reversible) (No2), encoded by I2H521_TETBL.
- 1.0288e-10 prot_I2H6B3 [cytoplasm] + pmet_r_3889_REV [cell envelope] => phosphatidylethanolamine (1-16:0, 2-18:1) [endoplasmic reticulum membrane]. phosphatidylethanolamine (1-16:0, 2-18:1) transport, ER membrane-cell envelope (reversible) (No3), encoded by I2H6B3_TETBL.
- 1.0288e-10 prot_I2H521 [cytoplasm] + pmet_r_3889 [endoplasmic reticulum membrane] => phosphatidylethanolamine (1-16:0, 2-18:1) [cell envelope]. phosphatidylethanolamine (1-16:0, 2-18:1) transport, ER membrane-cell envelope (No2), encoded by I2H521_TETBL.
- 1.0288e-10 prot_I2H6B3 [cytoplasm] + pmet_r_3889 [endoplasmic reticulum membrane] => phosphatidylethanolamine (1-16:0, 2-18:1) [cell envelope]. phosphatidylethanolamine (1-16:0, 2-18:1) transport, ER membrane-cell envelope (No3), encoded by I2H6B3_TETBL.
- 1.0288e-10 prot_I2GVV4 [cytoplasm] + pmet_r_3826 [Golgi membrane] => phosphatidylethanolamine (1-16:1, 2-18:1) [endoplasmic reticulum membrane]. phosphatidylethanolamine (1-16:1, 2-18:1) transport, Golgi membrane-ER membrane (No1), encoded by I2GVV4_TETBL.
- phosphatidylethanolamine (1-16:1, 2-18:1) [endoplasmic reticulum membrane] => 0.715992 phosphatidylethanolamine backbone [endoplasmic reticulum membrane] + 0.254413 C16:1 chain [cytoplasm] + 0.282467 C18:1 chain [cytoplasm]. phosphatidylethanolamine (1-16:1, 2-18:1) [endoplasmic reticulum membrane] SLIME rxn, no gene assigned. NOTES: pseudo-reaction part of the SLIMEr formalism (PR #112); units in mg/gDWh
- phosphatidylethanolamine (1-16:1, 2-18:1) [endoplasmic reticulum membrane] => phosphatidylethanolamine (1-16:1, 2-18:1) [lipid particle]. phosphatidylethanolamine (1-16:1, 2-18:1) transport, ER membrane-lipid particle, no gene assigned.
- phosphatidylethanolamine (1-16:1, 2-18:1) [lipid particle] => phosphatidylethanolamine (1-16:1, 2-18:1) [endoplasmic reticulum membrane]. phosphatidylethanolamine (1-16:1, 2-18:1) transport, ER membrane-lipid particle (reversible), no gene assigned.
- phosphatidylethanolamine (1-16:1, 2-18:1) [endoplasmic reticulum membrane] => phosphatidylethanolamine (1-16:1, 2-18:1) [mitochondrial membrane]. phosphatidylethanolamine (1-16:1, 2-18:1) transport, mitochondrial membrane-ER membrane (reversible), no gene assigned.
- phosphatidylethanolamine (1-16:1, 2-18:1) [mitochondrial membrane] => phosphatidylethanolamine (1-16:1, 2-18:1) [endoplasmic reticulum membrane]. phosphatidylethanolamine (1-16:1, 2-18:1) transport, mitochondrial membrane-ER membrane, no gene assigned.
- phosphatidylethanolamine (1-16:1, 2-18:1) [endoplasmic reticulum membrane] => phosphatidylethanolamine (1-16:1, 2-18:1) [vacuolar membrane]. phosphatidylethanolamine (1-16:1, 2-18:1) transport, vacuolar membrane-ER membrane (reversible), no gene assigned.
- phosphatidylethanolamine (1-16:1, 2-18:1) [vacuolar membrane] => phosphatidylethanolamine (1-16:1, 2-18:1) [endoplasmic reticulum membrane]. phosphatidylethanolamine (1-16:1, 2-18:1) transport, vacuolar membrane-ER membrane, no gene assigned.
- phosphatidylethanolamine (1-16:1, 2-18:1) => pmet_r_3890 in the endoplasmic reticulum membrane. phosphatidylethanolamine (1-16:1, 2-18:1) transport, ER membrane-cell envelope (arm), encoded by I2GVV4_TETBL or I2H521_TETBL or I2H6B3_TETBL.
- 1.0288e-10 prot_I2GVV4 [cytoplasm] + pmet_r_3890 [endoplasmic reticulum membrane] => phosphatidylethanolamine (1-16:1, 2-18:1) [cell envelope]. phosphatidylethanolamine (1-16:1, 2-18:1) transport, ER membrane-cell envelope (No1), encoded by I2GVV4_TETBL.
- phosphatidylethanolamine (1-16:1, 2-18:1) => pmet_r_3890_REV in the cell envelope. phosphatidylethanolamine (1-16:1, 2-18:1) transport, ER membrane-cell envelope (reversible) (arm), encoded by I2GVV4_TETBL or I2H521_TETBL or I2H6B3_TETBL.
- 1.0288e-10 prot_I2GVV4 [cytoplasm] + pmet_r_3890_REV [cell envelope] => phosphatidylethanolamine (1-16:1, 2-18:1) [endoplasmic reticulum membrane]. phosphatidylethanolamine (1-16:1, 2-18:1) transport, ER membrane-cell envelope (reversible) (No1), encoded by I2GVV4_TETBL.
- phosphatidylethanolamine (1-16:1, 2-18:1) => pmet_r_3826_REV in the endoplasmic reticulum membrane. phosphatidylethanolamine (1-16:1, 2-18:1) transport, Golgi membrane-ER membrane (reversible) (arm), encoded by I2GVV4_TETBL or I2H521_TETBL or I2H6B3_TETBL.
- 1.0288e-10 prot_I2GVV4 [cytoplasm] + pmet_r_3826_REV [endoplasmic reticulum membrane] => phosphatidylethanolamine (1-16:1, 2-18:1) [Golgi membrane]. phosphatidylethanolamine (1-16:1, 2-18:1) transport, Golgi membrane-ER membrane (reversible) (No1), encoded by I2GVV4_TETBL.
- phosphatidylethanolamine (1-16:1, 2-18:1) => pmet_r_3826 in the Golgi membrane. phosphatidylethanolamine (1-16:1, 2-18:1) transport, Golgi membrane-ER membrane (arm), encoded by I2GVV4_TETBL or I2H521_TETBL or I2H6B3_TETBL.
- 1.0288e-10 prot_I2H521 [cytoplasm] + pmet_r_3826 [Golgi membrane] => phosphatidylethanolamine (1-16:1, 2-18:1) [endoplasmic reticulum membrane]. phosphatidylethanolamine (1-16:1, 2-18:1) transport, Golgi membrane-ER membrane (No2), encoded by I2H521_TETBL.
- 1.0288e-10 prot_I2H6B3 [cytoplasm] + pmet_r_3826 [Golgi membrane] => phosphatidylethanolamine (1-16:1, 2-18:1) [endoplasmic reticulum membrane]. phosphatidylethanolamine (1-16:1, 2-18:1) transport, Golgi membrane-ER membrane (No3), encoded by I2H6B3_TETBL.
- 1.0288e-10 prot_I2H521 [cytoplasm] + pmet_r_3826_REV [endoplasmic reticulum membrane] => phosphatidylethanolamine (1-16:1, 2-18:1) [Golgi membrane]. phosphatidylethanolamine (1-16:1, 2-18:1) transport, Golgi membrane-ER membrane (reversible) (No2), encoded by I2H521_TETBL.
- 1.0288e-10 prot_I2H6B3 [cytoplasm] + pmet_r_3826_REV [endoplasmic reticulum membrane] => phosphatidylethanolamine (1-16:1, 2-18:1) [Golgi membrane]. phosphatidylethanolamine (1-16:1, 2-18:1) transport, Golgi membrane-ER membrane (reversible) (No3), encoded by I2H6B3_TETBL.
- 1.0288e-10 prot_I2H521 [cytoplasm] + pmet_r_3890_REV [cell envelope] => phosphatidylethanolamine (1-16:1, 2-18:1) [endoplasmic reticulum membrane]. phosphatidylethanolamine (1-16:1, 2-18:1) transport, ER membrane-cell envelope (reversible) (No2), encoded by I2H521_TETBL.
- 1.0288e-10 prot_I2H6B3 [cytoplasm] + pmet_r_3890_REV [cell envelope] => phosphatidylethanolamine (1-16:1, 2-18:1) [endoplasmic reticulum membrane]. phosphatidylethanolamine (1-16:1, 2-18:1) transport, ER membrane-cell envelope (reversible) (No3), encoded by I2H6B3_TETBL.
- 1.0288e-10 prot_I2H521 [cytoplasm] + pmet_r_3890 [endoplasmic reticulum membrane] => phosphatidylethanolamine (1-16:1, 2-18:1) [cell envelope]. phosphatidylethanolamine (1-16:1, 2-18:1) transport, ER membrane-cell envelope (No2), encoded by I2H521_TETBL.
- 1.0288e-10 prot_I2H6B3 [cytoplasm] + pmet_r_3890 [endoplasmic reticulum membrane] => phosphatidylethanolamine (1-16:1, 2-18:1) [cell envelope]. phosphatidylethanolamine (1-16:1, 2-18:1) transport, ER membrane-cell envelope (No3), encoded by I2H6B3_TETBL.
- 1.0288e-10 prot_I2GVV4 [cytoplasm] + pmet_r_3827 [Golgi membrane] => phosphatidylethanolamine (1-18:0, 2-18:1) [endoplasmic reticulum membrane]. phosphatidylethanolamine (1-18:0, 2-18:1) transport, Golgi membrane-ER membrane (No1), encoded by I2GVV4_TETBL.
- phosphatidylethanolamine (1-18:0, 2-18:1) [endoplasmic reticulum membrane] => 0.746062 phosphatidylethanolamine backbone [endoplasmic reticulum membrane] + 0.284483 C18:0 chain [cytoplasm] + 0.282467 C18:1 chain [cytoplasm]. phosphatidylethanolamine (1-18:0, 2-18:1) [endoplasmic reticulum membrane] SLIME rxn, no gene assigned. NOTES: pseudo-reaction part of the SLIMEr formalism (PR #112); units in mg/gDWh
- phosphatidylethanolamine (1-18:0, 2-18:1) [endoplasmic reticulum membrane] => phosphatidylethanolamine (1-18:0, 2-18:1) [lipid particle]. phosphatidylethanolamine (1-18:0, 2-18:1) transport, ER membrane-lipid particle, no gene assigned.
- phosphatidylethanolamine (1-18:0, 2-18:1) [lipid particle] => phosphatidylethanolamine (1-18:0, 2-18:1) [endoplasmic reticulum membrane]. phosphatidylethanolamine (1-18:0, 2-18:1) transport, ER membrane-lipid particle (reversible), no gene assigned.
- phosphatidylethanolamine (1-18:0, 2-18:1) [endoplasmic reticulum membrane] => phosphatidylethanolamine (1-18:0, 2-18:1) [mitochondrial membrane]. phosphatidylethanolamine (1-18:0, 2-18:1) transport, mitochondrial membrane-ER membrane (reversible), no gene assigned.
- phosphatidylethanolamine (1-18:0, 2-18:1) [mitochondrial membrane] => phosphatidylethanolamine (1-18:0, 2-18:1) [endoplasmic reticulum membrane]. phosphatidylethanolamine (1-18:0, 2-18:1) transport, mitochondrial membrane-ER membrane, no gene assigned.
- phosphatidylethanolamine (1-18:0, 2-18:1) [endoplasmic reticulum membrane] => phosphatidylethanolamine (1-18:0, 2-18:1) [vacuolar membrane]. phosphatidylethanolamine (1-18:0, 2-18:1) transport, vacuolar membrane-ER membrane (reversible), no gene assigned.
- phosphatidylethanolamine (1-18:0, 2-18:1) [vacuolar membrane] => phosphatidylethanolamine (1-18:0, 2-18:1) [endoplasmic reticulum membrane]. phosphatidylethanolamine (1-18:0, 2-18:1) transport, vacuolar membrane-ER membrane, no gene assigned.
- phosphatidylethanolamine (1-18:0, 2-18:1) => pmet_r_3891 in the endoplasmic reticulum membrane. phosphatidylethanolamine (1-18:0, 2-18:1) transport, ER membrane-cell envelope (arm), encoded by I2GVV4_TETBL or I2H521_TETBL or I2H6B3_TETBL.
- 1.0288e-10 prot_I2GVV4 [cytoplasm] + pmet_r_3891 [endoplasmic reticulum membrane] => phosphatidylethanolamine (1-18:0, 2-18:1) [cell envelope]. phosphatidylethanolamine (1-18:0, 2-18:1) transport, ER membrane-cell envelope (No1), encoded by I2GVV4_TETBL.
- phosphatidylethanolamine (1-18:0, 2-18:1) => pmet_r_3891_REV in the cell envelope. phosphatidylethanolamine (1-18:0, 2-18:1) transport, ER membrane-cell envelope (reversible) (arm), encoded by I2GVV4_TETBL or I2H521_TETBL or I2H6B3_TETBL.
- 1.0288e-10 prot_I2GVV4 [cytoplasm] + pmet_r_3891_REV [cell envelope] => phosphatidylethanolamine (1-18:0, 2-18:1) [endoplasmic reticulum membrane]. phosphatidylethanolamine (1-18:0, 2-18:1) transport, ER membrane-cell envelope (reversible) (No1), encoded by I2GVV4_TETBL.
- phosphatidylethanolamine (1-18:0, 2-18:1) => pmet_r_3827_REV in the endoplasmic reticulum membrane. phosphatidylethanolamine (1-18:0, 2-18:1) transport, Golgi membrane-ER membrane (reversible) (arm), encoded by I2GVV4_TETBL or I2H521_TETBL or I2H6B3_TETBL.
- 1.0288e-10 prot_I2GVV4 [cytoplasm] + pmet_r_3827_REV [endoplasmic reticulum membrane] => phosphatidylethanolamine (1-18:0, 2-18:1) [Golgi membrane]. phosphatidylethanolamine (1-18:0, 2-18:1) transport, Golgi membrane-ER membrane (reversible) (No1), encoded by I2GVV4_TETBL.
- phosphatidylethanolamine (1-18:0, 2-18:1) => pmet_r_3827 in the Golgi membrane. phosphatidylethanolamine (1-18:0, 2-18:1) transport, Golgi membrane-ER membrane (arm), encoded by I2GVV4_TETBL or I2H521_TETBL or I2H6B3_TETBL.
- 1.0288e-10 prot_I2H521 [cytoplasm] + pmet_r_3827 [Golgi membrane] => phosphatidylethanolamine (1-18:0, 2-18:1) [endoplasmic reticulum membrane]. phosphatidylethanolamine (1-18:0, 2-18:1) transport, Golgi membrane-ER membrane (No2), encoded by I2H521_TETBL.
- 1.0288e-10 prot_I2H6B3 [cytoplasm] + pmet_r_3827 [Golgi membrane] => phosphatidylethanolamine (1-18:0, 2-18:1) [endoplasmic reticulum membrane]. phosphatidylethanolamine (1-18:0, 2-18:1) transport, Golgi membrane-ER membrane (No3), encoded by I2H6B3_TETBL.
- 1.0288e-10 prot_I2H521 [cytoplasm] + pmet_r_3827_REV [endoplasmic reticulum membrane] => phosphatidylethanolamine (1-18:0, 2-18:1) [Golgi membrane]. phosphatidylethanolamine (1-18:0, 2-18:1) transport, Golgi membrane-ER membrane (reversible) (No2), encoded by I2H521_TETBL.
- 1.0288e-10 prot_I2H6B3 [cytoplasm] + pmet_r_3827_REV [endoplasmic reticulum membrane] => phosphatidylethanolamine (1-18:0, 2-18:1) [Golgi membrane]. phosphatidylethanolamine (1-18:0, 2-18:1) transport, Golgi membrane-ER membrane (reversible) (No3), encoded by I2H6B3_TETBL.
- 1.0288e-10 prot_I2H521 [cytoplasm] + pmet_r_3891_REV [cell envelope] => phosphatidylethanolamine (1-18:0, 2-18:1) [endoplasmic reticulum membrane]. phosphatidylethanolamine (1-18:0, 2-18:1) transport, ER membrane-cell envelope (reversible) (No2), encoded by I2H521_TETBL.
- 1.0288e-10 prot_I2H6B3 [cytoplasm] + pmet_r_3891_REV [cell envelope] => phosphatidylethanolamine (1-18:0, 2-18:1) [endoplasmic reticulum membrane]. phosphatidylethanolamine (1-18:0, 2-18:1) transport, ER membrane-cell envelope (reversible) (No3), encoded by I2H6B3_TETBL.
- 1.0288e-10 prot_I2H521 [cytoplasm] + pmet_r_3891 [endoplasmic reticulum membrane] => phosphatidylethanolamine (1-18:0, 2-18:1) [cell envelope]. phosphatidylethanolamine (1-18:0, 2-18:1) transport, ER membrane-cell envelope (No2), encoded by I2H521_TETBL.
- 1.0288e-10 prot_I2H6B3 [cytoplasm] + pmet_r_3891 [endoplasmic reticulum membrane] => phosphatidylethanolamine (1-18:0, 2-18:1) [cell envelope]. phosphatidylethanolamine (1-18:0, 2-18:1) transport, ER membrane-cell envelope (No3), encoded by I2H6B3_TETBL.
- 1.0288e-10 prot_I2GVV4 [cytoplasm] + pmet_r_3828 [Golgi membrane] => phosphatidylethanolamine (1-18:1, 2-18:1) [endoplasmic reticulum membrane]. phosphatidylethanolamine (1-18:1, 2-18:1) transport, Golgi membrane-ER membrane (No1), encoded by I2GVV4_TETBL.
- phosphatidylethanolamine (1-18:1, 2-18:1) [endoplasmic reticulum membrane] => 0.744046 phosphatidylethanolamine backbone [endoplasmic reticulum membrane] + 0.564934 C18:1 chain [cytoplasm]. phosphatidylethanolamine (1-18:1, 2-18:1) [endoplasmic reticulum membrane] SLIME rxn, no gene assigned. NOTES: pseudo-reaction part of the SLIMEr formalism (PR #112); units in mg/gDWh
- phosphatidylethanolamine (1-18:1, 2-18:1) [endoplasmic reticulum membrane] => phosphatidylethanolamine (1-18:1, 2-18:1) [lipid particle]. phosphatidylethanolamine (1-18:1, 2-18:1) transport, ER membrane-lipid particle, no gene assigned.
- phosphatidylethanolamine (1-18:1, 2-18:1) [lipid particle] => phosphatidylethanolamine (1-18:1, 2-18:1) [endoplasmic reticulum membrane]. phosphatidylethanolamine (1-18:1, 2-18:1) transport, ER membrane-lipid particle (reversible), no gene assigned.
- phosphatidylethanolamine (1-18:1, 2-18:1) [endoplasmic reticulum membrane] => phosphatidylethanolamine (1-18:1, 2-18:1) [mitochondrial membrane]. phosphatidylethanolamine (1-18:1, 2-18:1) transport, mitochondrial membrane-ER membrane (reversible), no gene assigned.
- phosphatidylethanolamine (1-18:1, 2-18:1) [mitochondrial membrane] => phosphatidylethanolamine (1-18:1, 2-18:1) [endoplasmic reticulum membrane]. phosphatidylethanolamine (1-18:1, 2-18:1) transport, mitochondrial membrane-ER membrane, no gene assigned.
- phosphatidylethanolamine (1-18:1, 2-18:1) [endoplasmic reticulum membrane] => phosphatidylethanolamine (1-18:1, 2-18:1) [vacuolar membrane]. phosphatidylethanolamine (1-18:1, 2-18:1) transport, vacuolar membrane-ER membrane (reversible), no gene assigned.
- phosphatidylethanolamine (1-18:1, 2-18:1) [vacuolar membrane] => phosphatidylethanolamine (1-18:1, 2-18:1) [endoplasmic reticulum membrane]. phosphatidylethanolamine (1-18:1, 2-18:1) transport, vacuolar membrane-ER membrane, no gene assigned.
- phosphatidylethanolamine (1-18:1, 2-18:1) => pmet_r_3892 in the endoplasmic reticulum membrane. phosphatidylethanolamine (1-18:1, 2-18:1) transport, ER membrane-cell envelope (arm), encoded by I2GVV4_TETBL or I2H521_TETBL or I2H6B3_TETBL.
- 1.0288e-10 prot_I2GVV4 [cytoplasm] + pmet_r_3892 [endoplasmic reticulum membrane] => phosphatidylethanolamine (1-18:1, 2-18:1) [cell envelope]. phosphatidylethanolamine (1-18:1, 2-18:1) transport, ER membrane-cell envelope (No1), encoded by I2GVV4_TETBL.
- phosphatidylethanolamine (1-18:1, 2-18:1) => pmet_r_3892_REV in the cell envelope. phosphatidylethanolamine (1-18:1, 2-18:1) transport, ER membrane-cell envelope (reversible) (arm), encoded by I2GVV4_TETBL or I2H521_TETBL or I2H6B3_TETBL.
- 1.0288e-10 prot_I2GVV4 [cytoplasm] + pmet_r_3892_REV [cell envelope] => phosphatidylethanolamine (1-18:1, 2-18:1) [endoplasmic reticulum membrane]. phosphatidylethanolamine (1-18:1, 2-18:1) transport, ER membrane-cell envelope (reversible) (No1), encoded by I2GVV4_TETBL.
- phosphatidylethanolamine (1-18:1, 2-18:1) => pmet_r_3828_REV in the endoplasmic reticulum membrane. phosphatidylethanolamine (1-18:1, 2-18:1) transport, Golgi membrane-ER membrane (reversible) (arm), encoded by I2GVV4_TETBL or I2H521_TETBL or I2H6B3_TETBL.
- 1.0288e-10 prot_I2GVV4 [cytoplasm] + pmet_r_3828_REV [endoplasmic reticulum membrane] => phosphatidylethanolamine (1-18:1, 2-18:1) [Golgi membrane]. phosphatidylethanolamine (1-18:1, 2-18:1) transport, Golgi membrane-ER membrane (reversible) (No1), encoded by I2GVV4_TETBL.
- phosphatidylethanolamine (1-18:1, 2-18:1) => pmet_r_3828 in the Golgi membrane. phosphatidylethanolamine (1-18:1, 2-18:1) transport, Golgi membrane-ER membrane (arm), encoded by I2GVV4_TETBL or I2H521_TETBL or I2H6B3_TETBL.
- 1.0288e-10 prot_I2H521 [cytoplasm] + pmet_r_3828 [Golgi membrane] => phosphatidylethanolamine (1-18:1, 2-18:1) [endoplasmic reticulum membrane]. phosphatidylethanolamine (1-18:1, 2-18:1) transport, Golgi membrane-ER membrane (No2), encoded by I2H521_TETBL.
- 1.0288e-10 prot_I2H6B3 [cytoplasm] + pmet_r_3828 [Golgi membrane] => phosphatidylethanolamine (1-18:1, 2-18:1) [endoplasmic reticulum membrane]. phosphatidylethanolamine (1-18:1, 2-18:1) transport, Golgi membrane-ER membrane (No3), encoded by I2H6B3_TETBL.
- 1.0288e-10 prot_I2H521 [cytoplasm] + pmet_r_3828_REV [endoplasmic reticulum membrane] => phosphatidylethanolamine (1-18:1, 2-18:1) [Golgi membrane]. phosphatidylethanolamine (1-18:1, 2-18:1) transport, Golgi membrane-ER membrane (reversible) (No2), encoded by I2H521_TETBL.
- 1.0288e-10 prot_I2H6B3 [cytoplasm] + pmet_r_3828_REV [endoplasmic reticulum membrane] => phosphatidylethanolamine (1-18:1, 2-18:1) [Golgi membrane]. phosphatidylethanolamine (1-18:1, 2-18:1) transport, Golgi membrane-ER membrane (reversible) (No3), encoded by I2H6B3_TETBL.
- 1.0288e-10 prot_I2H521 [cytoplasm] + pmet_r_3892_REV [cell envelope] => phosphatidylethanolamine (1-18:1, 2-18:1) [endoplasmic reticulum membrane]. phosphatidylethanolamine (1-18:1, 2-18:1) transport, ER membrane-cell envelope (reversible) (No2), encoded by I2H521_TETBL.
- 1.0288e-10 prot_I2H6B3 [cytoplasm] + pmet_r_3892_REV [cell envelope] => phosphatidylethanolamine (1-18:1, 2-18:1) [endoplasmic reticulum membrane]. phosphatidylethanolamine (1-18:1, 2-18:1) transport, ER membrane-cell envelope (reversible) (No3), encoded by I2H6B3_TETBL.
- 1.0288e-10 prot_I2H521 [cytoplasm] + pmet_r_3892 [endoplasmic reticulum membrane] => phosphatidylethanolamine (1-18:1, 2-18:1) [cell envelope]. phosphatidylethanolamine (1-18:1, 2-18:1) transport, ER membrane-cell envelope (No2), encoded by I2H521_TETBL.
- 1.0288e-10 prot_I2H6B3 [cytoplasm] + pmet_r_3892 [endoplasmic reticulum membrane] => phosphatidylethanolamine (1-18:1, 2-18:1) [cell envelope]. phosphatidylethanolamine (1-18:1, 2-18:1) transport, ER membrane-cell envelope (No3), encoded by I2H6B3_TETBL.
- 0.00012237 prot_I2GVV4 [cytoplasm] + pmet_r_4457 [extracellular] => H+ [cytoplasm] + O-phosphoethanolamine [cytoplasm]. O-Phosphoryl-Ethanolamine transport in via proton symport (No1), encoded by I2GVV4_TETBL.
- H+ [cytoplasm] + O-phosphoethanolamine [cytoplasm] => H+ [endoplasmic reticulum] + O-phosphoethanolamine [endoplasmic reticulum]. O-phosphoethanolamine transport, no gene assigned. NOTES: added after Gapfilling (PR #185); MNXR135002
- H+ [endoplasmic reticulum] + O-phosphoethanolamine [endoplasmic reticulum] => H+ [cytoplasm] + O-phosphoethanolamine [cytoplasm]. O-phosphoethanolamine transport (reversible), no gene assigned. NOTES: added after Gapfilling (PR #185); MNXR135002
- H+ + O-phosphoethanolamine => pmet_r_4457_REV in the cytoplasm. O-Phosphoryl-Ethanolamine transport in via proton symport (reversible) (arm), encoded by I2GVV4_TETBL or I2H521_TETBL or I2H6B3_TETBL.
- 0.00012237 prot_I2GVV4 [cytoplasm] + pmet_r_4457_REV [cytoplasm] => H+ [extracellular] + O-phosphoethanolamine [extracellular]. O-Phosphoryl-Ethanolamine transport in via proton symport (reversible) (No1), encoded by I2GVV4_TETBL.
- H+ + O-phosphoethanolamine => pmet_r_4457 in the extracellular. O-Phosphoryl-Ethanolamine transport in via proton symport (arm), encoded by I2GVV4_TETBL or I2H521_TETBL or I2H6B3_TETBL.
- 0.00012237 prot_I2H521 [cytoplasm] + pmet_r_4457 [extracellular] => H+ [cytoplasm] + O-phosphoethanolamine [cytoplasm]. O-Phosphoryl-Ethanolamine transport in via proton symport (No2), encoded by I2H521_TETBL.
- 0.00012237 prot_I2H6B3 [cytoplasm] + pmet_r_4457 [extracellular] => H+ [cytoplasm] + O-phosphoethanolamine [cytoplasm]. O-Phosphoryl-Ethanolamine transport in via proton symport (No3), encoded by I2H6B3_TETBL.
- 0.00012237 prot_I2H521 [cytoplasm] + pmet_r_4457_REV [cytoplasm] => H+ [extracellular] + O-phosphoethanolamine [extracellular]. O-Phosphoryl-Ethanolamine transport in via proton symport (reversible) (No2), encoded by I2H521_TETBL.